Pentose phosphate pathway in Campylobacter jejuni subsp jejuni 414
Subsystem of AGORA2 Campylobacter jejuni subsp jejuni 414, a genome-scale metabolic model of Campylobacter jejuni subsp jejuni 414, version 2.01. It holds 7 reactions and 6 genes.

reaction | equation | compartment | EC | gene rule | PMID
Sedoheptulose 1,7-bisphosphate D-glyceraldehyde-3-phosphate-lyase | Sedoheptulose 1,7-bisphosphate ⇌ Dihydroxyacetone phosphate + D-Erythrose 4-phosphate | cytosol | 4.1.2.13 | Campylobacter_jejuni_subsp_jejuni_414__.RAST.CDS.559 | -
Transaldolase | Glyceraldehyde 3-phosphate + Sedoheptulose 7-phosphate ⇌ D-Erythrose 4-phosphate + D-Fructose 6-phosphate | cytosol | 2.2.1.2 | Campylobacter_jejuni_subsp_jejuni_414__.RAST.CDS.235 | -
Transketolase | D-Erythrose 4-phosphate + D-xylulose 5-phosphate(2-) ⇌ D-Fructose 6-phosphate + Glyceraldehyde 3-phosphate | cytosol | 2.2.1.1 | Campylobacter_jejuni_subsp_jejuni_414__.RAST.CDS.1756 | -
Transketolase | alpha-D-Ribose 5-phosphate + D-xylulose 5-phosphate(2-) ⇌ Glyceraldehyde 3-phosphate + Sedoheptulose 7-phosphate | cytosol | 2.2.1.1 | Campylobacter_jejuni_subsp_jejuni_414__.RAST.CDS.1756 | -
Phosphoribosylpyrophosphate Synthetase | ATP + alpha-D-Ribose 5-phosphate ⇌ AMP + H+ + 5-Phospho-alpha-D-ribose 1-diphosphate | cytosol | 2.7.6.1 | Campylobacter_jejuni_subsp_jejuni_414__.RAST.CDS.960 | -
Ribose-5-Phosphate Isomerase | alpha-D-Ribose 5-phosphate ⇌ D-ribulose 5-phosphate(2-) | cytosol | 5.3.1.6 | Campylobacter_jejuni_subsp_jejuni_414__.RAST.CDS.967 | -
Ribulose 5-Phosphate 3-Epimerase | D-ribulose 5-phosphate(2-) ⇌ D-xylulose 5-phosphate(2-) | cytosol | 5.1.3.1 | Campylobacter_jejuni_subsp_jejuni_414__.RAST.CDS.419 | -

Genes: Campylobacter_jejuni_subsp_jejuni_414__.RAST.CDS.559, Campylobacter_jejuni_subsp_jejuni_414__.RAST.CDS.960, Campylobacter_jejuni_subsp_jejuni_414__.RAST.CDS.419, Campylobacter_jejuni_subsp_jejuni_414__.RAST.CDS.967, Campylobacter_jejuni_subsp_jejuni_414__.RAST.CDS.235, Campylobacter_jejuni_subsp_jejuni_414__.RAST.CDS.1756